Coenzyme A biosynthesis in Clostridium sulfidigenes

Class: Cofactor biosynthesis. Proteins placed by automatic annotation (unreviewed entries).

Sub-pathway: CoA from (R)-pantothenate
Step 1 of 5: pantothenate kinase (EC 2.7.1.33). Genes: coaX (IO99_04550, A0A084JFE0)
  (R)-pantothenate + ATP = (R)-4'-phosphopantothenate + ADP + H(+) [RHEA:16373]
Step 3 of 5: phosphopantothenoylcysteine decarboxylase (EC 4.1.1.36); phosphopantothenate--cysteine ligase (CTP) (EC 6.3.2.5). Genes: coaBC (IO99_09715, A0A084JBL9)
  N-[(R)-4-phosphopantothenoyl]-L-cysteine + H(+) = (R)-4'-phosphopantetheine + CO2 [RHEA:16793]
  (R)-4'-phosphopantothenate + L-cysteine + CTP = N-[(R)-4-phosphopantothenoyl]-L-cysteine + CMP + diphosphate + H(+) [RHEA:19397]
Step 4 of 5: pantetheine-phosphate adenylyltransferase (EC 2.7.7.3). Genes: coaD (IO99_09810, A0A084JBN4)
  (R)-4'-phosphopantetheine + ATP + H(+) = 3'-dephospho-CoA + diphosphate [RHEA:19801]
Step 5 of 5: dephospho-CoA kinase (EC 2.7.1.24). Genes: coaE (IO99_12420, A0A084JAE8)
  3'-dephospho-CoA + ATP = ADP + CoA + H(+) [RHEA:18245]
